# Solute transport > primary active transport > V-type ATPase complex > peripheral V1 subcomplex > subunit B

Organism: Spirodela polyrhiza
Source: MapMan bin assignment (PLAZA 5.0)

Genes assigned to this bin (2):
- Spipo10G0038600
- Spipo5G0021800

Identifier: 24.1.1.2.2
Parent bin: Solute transport > primary active transport > V-type ATPase complex > peripheral V1 subcomplex
